EMBL GEMs Agrococcus carbonis DSM 22965: Oxidative Phosphorylation
Organism: Agrococcus carbonis DSM 22965
12 reactions and 20 genes.
The model file names no subsystems; reactions are grouped by the subsystem or pathway that their identifiers have in BiGG, VMH, KEGG or MetaCyc, so a group may be only a fragment of its pathway.

1. Cytochrome oxidase bd (ubiquinol-8: 2 protons)
   2 H+ [cytosol] + 0.5 O2 [cytosol] + Ubiquinol-8 [cytosol] → H2O [cytosol] + Ubiquinone-8 [cytosol] + 2 H+ [extracellular space]
   Genes: WP_092666957.1 and WP_092666958.1 and WP_092666961.1

2. Glucose dehydrogenase (ubiquinone-8 as acceptor) (periplasm)
   Ubiquinone-8 [cytosol] + D-Glucose [periplasm] + H2O [periplasm] → Ubiquinol-8 [cytosol] + D-Gluconate [periplasm] + H+ [periplasm]
   Genes: WP_092667672.1

3. L-Lactate dehydrogenase (ubiquinone), EC 1.1.2.3
   L-Lactate + Ubiquinone-8 → Pyruvate + Ubiquinol-8  (cytosol)
   Genes: WP_092666541.1

4. L-Lactate dehydrogenase (menaquinone), EC 1.1.2.3
   L-Lactate + Menaquinone 8 → Menaquinol 8 + Pyruvate  (cytosol)
   Genes: WP_092666541.1

5. NADH dehydrogenase (menaquinone-8 & 0 protons)
   H+ + Menaquinone 8 + Nicotinamide adenine dinucleotide - reduced → Menaquinol 8 + Nicotinamide adenine dinucleotide  (cytosol)
   Genes: WP_092665832.1

6. NADH dehydrogenase (ubiquinone-8 )
   H+ + Nicotinamide adenine dinucleotide - reduced + Ubiquinone-8 → Nicotinamide adenine dinucleotide + Ubiquinol-8  (cytosol)
   Genes: WP_092665832.1

7. NADH dehydrogenase (demethylmenaquinone-8 & 0 protons)
   2-Demethylmenaquinone 8 + H+ + Nicotinamide adenine dinucleotide - reduced → 2-Demethylmenaquinol 8 + Nicotinamide adenine dinucleotide  (cytosol)
   Genes: WP_092665832.1

8. NADPH Quinone Reductase (Ubiquinone-8)
   H+ + Nicotinamide adenine dinucleotide phosphate - reduced + Ubiquinone-8 → Nicotinamide adenine dinucleotide phosphate + Ubiquinol-8  (cytosol)
   Genes: WP_092665836.1 or WP_092665999.1

9. QRr
   H+ + Nicotinamide adenine dinucleotide phosphate - reduced + Ubiquinone → Nicotinamide adenine dinucleotide phosphate + Ubiquinol  (cytosol)
   Genes: WP_092666627.1

10. Thioredoxin reductase (NADPH), EC 1.8.1.9
   H+ + Nicotinamide adenine dinucleotide phosphate - reduced + Oxidized thioredoxin → Nicotinamide adenine dinucleotide phosphate + Reduced thioredoxin  (cytosol)
   Genes: WP_092665771.1 or WP_092665777.1 or WP_092666456.1 or WP_092666539.1

11. CYO1a
   2 H+ [cytosol] + 2 Ferricytochrome c [cytosol] + Ubiquinol [cytosol] → 2 H+ [extracellular space] + 2 Ferrocytochrome c C42H53FeN8O6S2 [cytosol] + Ubiquinone [cytosol]
   Genes: WP_092664650.1 and WP_092664653.1 and WP_092667433.1

12. CYO1b
   0.5 O2 + 2 Ferrocytochrome c C42H53FeN8O6S2 → H2O + 2 Ferricytochrome c  (cytosol)
   Genes: WP_092664656.1 and WP_092664925.1 and WP_092667335.1 and WP_092667679.1